A KEGG organism pathway
Organism: Psychrobacter arcticus (Prokaryotes > Bacteria > other Gammaproteobacteria > Psychrobacter)
Genes are placed on KEGG's reference pathway by orthology. The organism may not use every step.

[Reaction sequence 1]
1) Phosphatidate => CDP-diacylglycerol. CTP + Phosphatidate <=> Diphosphate + CDP-diacylglycerol (R01799, EC 2.7.7.41). Catalysed by phosphatidate cytidylyltransferase: cdsA (Psyc_1532).
2) CDP-diacylglycerol => Phosphatidylserine. CDP-diacylglycerol + L-Serine <=> CMP + Phosphatidylserine (R01800, EC 2.7.8.8). Catalysed by CDP-diacylglycerol---serine O-phosphatidyltransferase: pssA (Psyc_0564).
3) Phosphatidylserine => Phosphatidylethanolamine. Phosphatidylserine <=> Phosphatidylethanolamine + CO2 (R02055, EC 4.1.1.65). Catalysed by phosphatidylserine decarboxylase: psd (Psyc_1925).

[Further reactions]
- 1,2-Diacyl-sn-glycerol => Phosphatidate. ATP + 1,2-Diacyl-sn-glycerol <=> ADP + Phosphatidate (R02240, EC 2.7.1.107). Catalysed by diacylglycerol kinase (ATP): dgkA (Psyc_1164).
- Phosphatidylcholine => 1-Acyl-sn-glycero-3-phosphocholine. Phosphatidylcholine + H2O <=> 1-Acyl-sn-glycero-3-phosphocholine + Fatty acid (R01315, EC 3.1.1.4). Catalysed by phospholipase A1/A2: pldA (Psyc_0231).
- Phosphatidylcholine => 2-Acyl-sn-glycero-3-phosphocholine. Phosphatidylcholine + H2O <=> 2-Acyl-sn-glycero-3-phosphocholine + Fatty acid (R01316, EC 3.1.1.32). Catalysed by phospholipase A1/A2: pldA; cGAMP-activated phospholipase: Psyc_1374.
- sn-Glycero-3-phosphocholine => sn-Glycerol 3-phosphate + Choline. sn-Glycero-3-phosphocholine + H2O <=> Choline + sn-Glycerol 3-phosphate (R01030, EC 3.1.4.46). Catalysed by glycerophosphoryl diester phosphodiesterase: Psyc_1364.
- sn-Glycerol 3-phosphate <=> Glycerone phosphate. sn-Glycerol 3-phosphate + NAD+ <=> Glycerone phosphate + NADH + H+ (R00842, EC 1.1.1.94). Catalysed by glycerol-3-phosphate dehydrogenase (NAD(P)+): gpsA (Psyc_1286).
- sn-Glycerol 3-phosphate <=> Glycerone phosphate. sn-Glycerol 3-phosphate + NADP+ <=> Glycerone phosphate + NADPH + H+ (R00844, EC 1.1.1.94). Catalysed by glycerol-3-phosphate dehydrogenase (NAD(P)+): gpsA.
- sn-Glycerol 3-phosphate => 1-Acyl-sn-glycerol 3-phosphate. sn-Glycerol 3-phosphate + Acyl-CoA <=> 1-Acyl-sn-glycerol 3-phosphate + CoA (R00851, EC 2.3.1.15). Catalysed by glycerol-3-phosphate O-acyltransferase: Psyc_0134.
- Phosphatidylserine => 2-Acyl-sn-glycero-3-phosphoserine. Phosphatidylserine + H2O <=> 2-Acyl-sn-glycero-3-phosphoserine + Fatty acid (R04034, EC 3.1.1.32). Catalysed by phospholipase A1/A2: pldA; cGAMP-activated phospholipase: Psyc_1374.
- Phosphatidylethanolamine => 1-Acyl-sn-glycero-3-phosphoethanolamine. Phosphatidylethanolamine + H2O <=> 1-Acyl-sn-glycero-3-phosphoethanolamine + Fatty acid (R02053, EC 3.1.1.4). Catalysed by phospholipase A1/A2: pldA.
- sn-Glycero-3-phosphoethanolamine => Ethanolamine + sn-Glycerol 3-phosphate. sn-Glycero-3-phosphoethanolamine + H2O <=> Ethanolamine + sn-Glycerol 3-phosphate (R01470, EC 3.1.4.46). Catalysed by glycerophosphoryl diester phosphodiesterase: Psyc_1364.
- Phosphatidylethanolamine => 2-Acyl-sn-glycero-3-phosphoethanolamine. Phosphatidylethanolamine + H2O <=> 2-Acyl-sn-glycero-3-phosphoethanolamine + Fatty acid (R02054, EC 3.1.1.32). Catalysed by phospholipase A1/A2: pldA; cGAMP-activated phospholipase: Psyc_1374.
- CDP-diacylglycerol => Phosphatidylglycerophosphate. CDP-diacylglycerol + sn-Glycerol 3-phosphate <=> CMP + Phosphatidylglycerophosphate (R01801, EC 2.7.8.5). Catalysed by CDP-diacylglycerol---glycerol-3-phosphate 3-phosphatidyltransferase: pgsA (Psyc_0185).
- Phosphatidylglycerophosphate => Phosphatidylglycerol. Phosphatidylglycerophosphate + H2O <=> Phosphatidylglycerol + Orthophosphate (R02029, EC 3.1.3.27). Catalysed by phosphatidylglycerophosphatase A: pgpA (Psyc_2072).
- Phosphatidylglycerol => Cardiolipin. 2 Phosphatidylglycerol <=> Cardiolipin + Glycerol (R07390, EC 2.7.8.-). Catalysed by cardiolipin synthase A/B: Psyc_1551, cls (Psyc_2049).
- Phosphatidylglycerol => Cardiolipin. Phosphatidylglycerol + Phosphatidylethanolamine <=> Cardiolipin + Ethanolamine (R11062, EC 2.7.8.-). Catalysed by cardiolipin synthase C: Psyc_0791.

The pathway described above: Glycerophospholipid metabolism - Psychrobacter arcticus
KEGG pathway par00564
Class: Metabolism > Lipid metabolism

[Modules complete in this genome]
- Phosphatidylethanolamine (PE) biosynthesis, PA => PS => PE (M00093)
